N-acetylneuraminate degradation in Streptococcus sinensis

Class: Amino-sugar metabolism. Proteins placed by automatic annotation (unreviewed entries).

Sub-pathway: D-fructose 6-phosphate from N-acetylneuraminate
Step 3 of 5: N-acylglucosamine-6-phosphate 2-epimerase (EC 5.1.3.9). Genes: nanE (SSIN_1048, A0A0A0DJL3)
  an N-acyl-D-glucosamine 6-phosphate = an N-acyl-D-mannosamine 6-phosphate [RHEA:23932]
Step 5 of 5: glucosamine-6-phosphate deaminase (EC 3.5.99.6). Genes: nagB (SSIN_0098, A0A0A0DJE7)
  alpha-D-glucosamine 6-phosphate + H2O = beta-D-fructose 6-phosphate + NH4(+) [RHEA:12172]
